Pathway: Sulfur relay system - Erigeron canadensis (horseweed)
KEGG pathway ecad04122
Organism: Erigeron canadensis (horseweed) (Eukaryotes > Plants > Eudicots > Daisy family)
Derived from the reference map by orthology, which does not show that the pathway is active here.
Class: Genetic Information Processing > Folding, sorting and degradation

Ubiquitin and ubiquitin-like proteins (Ubls) are signalling messengers that control many cellular functions, such as cell proliferation, apoptosis, and DNA repair. It is suggested that Ub-protein modification evolved from prokaryotic sulfurtransfer systems. Molybdenum cofactor (Moco) and thiamin are sulfur-containing cofactors whose biosynthesis includes a key sulfur transfer step that uses unique sulfur carrier proteins, MoaD and ThiS. Ubiquitin, MoaD, and ThiS are all structurally related proteins whose C-termini are activated through adenylation by homologous E1-like enzymes. s2T biosynthesis may share similar chemistry with Moco and thiamin synthesis. In Saccharomyces cerevisiae, Urm1 and Uba4 function as part of a ubl protein conjugation system, though they have sequence homology to bacterial sulfur-transfer enzymes and the ability to function in sulfur transfer.

Interactions and regulation (reference wiring, genes placed by orthology):
* 122596440 [iscS] activates 122592819 [TST].
* 122592819 [TST] activates 122611214 [MOCS3].
* 122578740 [CTU1] activates 122593045 [CTU2].
* 122596440 [iscS] activates 122611214 [MOCS3].
* 122593834 [URM1] activates 122611214 [MOCS3].
* 122596453 [MOCS2B] binds 122611214 [MOCS3] and 122582364 [MOCS2A].

Genes:
* 122596440: cysteine desulfurase, mitochondrial [K04487; EC 2.8.1.7]
* 122592819: thiosulfate/3-mercaptopyruvate sulfurtransferase 1, mitochondrial-like [K01011; EC 2.8.1.1, 2.8.1.2]
* 122593834: ubiquitin-related modifier 1 homolog 1-like [K12161]
* 122611214: adenylyltransferase and sulfurtransferase MOCS3 [K11996; EC 2.7.7.80, 2.8.1.11]
* 122578740: cytoplasmic tRNA 2-thiolation protein 1 [K14168; EC 2.7.7.-]
* 122593045: cytoplasmic tRNA 2-thiolation protein 2 [K14169]
* 122582364: molybdopterin synthase sulfur carrier subunit [K21232]
* 122596453: molybdopterin synthase catalytic subunit [K03635; EC 2.8.1.12]
* 122595917: GTP 3',8-cyclase, mitochondrial [K03639; EC 4.1.99.22]
* 122593953: cyclic pyranopterin monophosphate synthase, mitochondrial [K03637; EC 4.6.1.17]
